IMP biosynthesis via de novo pathway in Neisseria zalophi

Class: Purine metabolism. Proteins placed by automatic annotation (unreviewed entries).

Sub-pathway: IMP from 5-formamido-1-(5-phospho-D-ribosyl)imidazole-4-carboxamide
Step 1 of 1: IMP cyclohydrolase (EC 3.5.4.10); phosphoribosylaminoimidazolecarboxamide formyltransferase (EC 2.1.2.3). Genes: purH (D0T92_02965, A0A5J6PSI7)
  IMP + H2O = 5-formamido-1-(5-phospho-D-ribosyl)imidazole-4-carboxamide [RHEA:18445]
  (6R)-10-formyltetrahydrofolate + 5-amino-1-(5-phospho-beta-D-ribosyl)imidazole-4-carboxamide = 5-formamido-1-(5-phospho-D-ribosyl)imidazole-4-carboxamide + (6S)-5,6,7,8-tetrahydrofolate [RHEA:22192]

Sub-pathway: N(1)-(5-phospho-D-ribosyl)glycinamide from 5-phospho-alpha-D-ribose 1-diphosphate
Step 1 of 2: amidophosphoribosyltransferase (EC 2.4.2.14). Genes: purF (D0T92_08865, A0A5J6Q110)
  5-phospho-beta-D-ribosylamine + L-glutamate + diphosphate = 5-phospho-alpha-D-ribose 1-diphosphate + L-glutamine + H2O [RHEA:14905]
Step 2 of 2: phosphoribosylamine--glycine ligase (EC 6.3.4.13). Genes: purD (D0T92_01145, A0A5J6PX06)
  5-phospho-beta-D-ribosylamine + glycine + ATP = N(1)-(5-phospho-beta-D-ribosyl)glycinamide + ADP + phosphate + H(+) [RHEA:17453]

Sub-pathway: N(2)-formyl-N(1)-(5-phospho-D-ribosyl)glycinamide from N(1)-(5-phospho-D-ribosyl)glycinamide (10-formyl THF route)
Step 1 of 1: phosphoribosylglycinamide formyltransferase 1 (EC 2.1.2.2). Genes: purN (D0T92_05780, A0A5J6PZF4)
  N(1)-(5-phospho-beta-D-ribosyl)glycinamide + (6R)-10-formyltetrahydrofolate = N(2)-formyl-N(1)-(5-phospho-beta-D-ribosyl)glycinamide + (6S)-5,6,7,8-tetrahydrofolate + H(+) [RHEA:15053]

Sub-pathway: 5-amino-1-(5-phospho-D-ribosyl)imidazole from N(2)-formyl-N(1)-(5-phospho-D-ribosyl)glycinamide
Step 1 of 2: phosphoribosylformylglycinamidine synthase (EC 6.3.5.3). Genes: purL (D0T92_06735, A0A5J6PU44)
  N(2)-formyl-N(1)-(5-phospho-beta-D-ribosyl)glycinamide + L-glutamine + ATP + H2O = 2-formamido-N(1)-(5-O-phospho-beta-D-ribosyl)acetamidine + L-glutamate + ADP + phosphate + H(+) [RHEA:17129]
Step 2 of 2: phosphoribosylformylglycinamidine cyclo-ligase (EC 6.3.3.1). Genes: purM (D0T92_10135, A0A5J6Q0B8)
  2-formamido-N(1)-(5-O-phospho-beta-D-ribosyl)acetamidine + ATP = 5-amino-1-(5-phospho-beta-D-ribosyl)imidazole + ADP + phosphate + H(+) [RHEA:23032]

Sub-pathway: 5-amino-1-(5-phospho-D-ribosyl)imidazole-4-carboxylate from 5-amino-1-(5-phospho-D-ribosyl)imidazole (N5-CAIR route)
Step 1 of 2: 5-(carboxyamino)imidazole ribonucleotide synthase (EC 6.3.4.18). Genes: purK (D0T92_10170, A0A5J6Q1J0)
  5-amino-1-(5-phospho-beta-D-ribosyl)imidazole + hydrogencarbonate + ATP = 5-carboxyamino-1-(5-phospho-D-ribosyl)imidazole + ADP + phosphate + 2 H(+) [RHEA:19317]
Step 2 of 2: 5-(carboxyamino)imidazole ribonucleotide mutase (EC 5.4.99.18). Genes: purE (D0T92_07695, A0A5J6PZU4)
  5-carboxyamino-1-(5-phospho-D-ribosyl)imidazole + H(+) = 5-amino-1-(5-phospho-D-ribosyl)imidazole-4-carboxylate [RHEA:13193]

Sub-pathway: 5-amino-1-(5-phospho-D-ribosyl)imidazole-4-carboxamide from 5-amino-1-(5-phospho-D-ribosyl)imidazole-4-carboxylate
Step 1 of 2: phosphoribosylaminoimidazolesuccinocarboxamide synthase (EC 6.3.2.6). Genes: purC (D0T92_08015, A0A5J6Q0M6)
  5-amino-1-(5-phospho-D-ribosyl)imidazole-4-carboxylate + L-aspartate + ATP = (2S)-2-[5-amino-1-(5-phospho-beta-D-ribosyl)imidazole-4-carboxamido]succinate + ADP + phosphate + 2 H(+) [RHEA:22628]
Step 2 of 2: adenylosuccinate lyase (EC 4.3.2.2). Genes: D0T92_10250 (A0A5J6Q1Q9)
  N(6)-(1,2-dicarboxyethyl)-AMP = fumarate + AMP [RHEA:16853]
  (2S)-2-[5-amino-1-(5-phospho-beta-D-ribosyl)imidazole-4-carboxamido]succinate = 5-amino-1-(5-phospho-beta-D-ribosyl)imidazole-4-carboxamide + fumarate [RHEA:23920]
